L-histidine biosynthesis in Acinetobacter gandensis

Class: Amino-acid biosynthesis. Proteins placed by automatic annotation (unreviewed entries).

Sub-pathway: L-histidine from 5-phospho-alpha-D-ribose 1-diphosphate
Step 1 of 9: ATP phosphoribosyltransferase (EC 2.4.2.17). Genes: hisG (A9J31_11275, A0A1A7RD73)
  1-(5-phospho-beta-D-ribosyl)-ATP + diphosphate = 5-phospho-alpha-D-ribose 1-diphosphate + ATP [RHEA:18473]
Step 3 of 9: phosphoribosyl-AMP cyclohydrolase (EC 3.5.4.19); phosphoribosyl-ATP diphosphatase (EC 3.6.1.31). Genes: hisI (A9J31_02450, A0A1A7RER1)
  1-(5-phospho-beta-D-ribosyl)-5'-AMP + H2O = 1-(5-phospho-beta-D-ribosyl)-5-[(5-phospho-beta-D-ribosylamino)methylideneamino]imidazole-4-carboxamide [RHEA:20049]
  1-(5-phospho-beta-D-ribosyl)-ATP + H2O = 1-(5-phospho-beta-D-ribosyl)-5'-AMP + diphosphate + H(+) [RHEA:22828]
Step 4 of 9: 1-(5-phosphoribosyl)-5-[(5-phosphoribosylamino)methylideneamino]imidazole-4-carboxamide isomerase (EC 5.3.1.16). Genes: hisA (A9J31_00580, A0A1A7REU8)
  1-(5-phospho-beta-D-ribosyl)-5-[(5-phospho-beta-D-ribosylamino)methylideneamino]imidazole-4-carboxamide = 5-[(5-phospho-1-deoxy-D-ribulos-1-ylimino)methylamino]-1-(5-phospho-beta-D-ribosyl)imidazole-4-carboxamide [RHEA:15469]
Step 5 of 9: imidazole glycerol-phosphate synthase (EC 4.3.2.10). Genes: hisF (A9J31_00610, A0A1A7RCR2)
  5-[(5-phospho-1-deoxy-D-ribulos-1-ylimino)methylamino]-1-(5-phospho-beta-D-ribosyl)imidazole-4-carboxamide + L-glutamine = D-erythro-1-(imidazol-4-yl)glycerol 3-phosphate + 5-amino-1-(5-phospho-beta-D-ribosyl)imidazole-4-carboxamide + L-glutamate + H(+) [RHEA:24793]
Step 5 of 9: imidazole glycerol-phosphate synthase (EC 4.3.2.10); glutaminase (EC 3.5.1.2). Genes: hisH (A9J31_00555, A0A1A7RET2)
  5-[(5-phospho-1-deoxy-D-ribulos-1-ylimino)methylamino]-1-(5-phospho-beta-D-ribosyl)imidazole-4-carboxamide + L-glutamine = D-erythro-1-(imidazol-4-yl)glycerol 3-phosphate + 5-amino-1-(5-phospho-beta-D-ribosyl)imidazole-4-carboxamide + L-glutamate + H(+) [RHEA:24793]
  L-glutamine + H2O = L-glutamate + NH4(+) [RHEA:15889]
Step 6 of 9: imidazoleglycerol-phosphate dehydratase (EC 4.2.1.19). Genes: hisB (A9J31_00550, A0A1A7RF21)
  D-erythro-1-(imidazol-4-yl)glycerol 3-phosphate = 3-(imidazol-4-yl)-2-oxopropyl phosphate + H2O [RHEA:11040]
Step 7 of 9: histidinol-phosphate transaminase (EC 2.6.1.9). Genes: hisC (A9J31_13430, A0A1A7RB72), hisC (A9J31_11265, A0A1A7RCB9)
  L-histidinol phosphate + 2-oxoglutarate = 3-(imidazol-4-yl)-2-oxopropyl phosphate + L-glutamate [RHEA:23744]
Step 9 of 9: histidinol dehydrogenase (EC 1.1.1.23). Genes: hisD (A9J31_11270, A0A1A7REI4)
  L-histidinol + 2 NAD(+) + H2O = L-histidine + 2 NADH + 3 H(+) [RHEA:20641]

Not placed at a step:
Other members. Genes: hisZ (A9J31_13315, A0A1A7RD98)
